Lysine metabolism in Actinomyces polynesiensis DSM 27066
Subsystem of AGORA2 Actinomyces polynesiensis DSM 27066, a genome-scale metabolic model of Actinomyces polynesiensis DSM 27066, version 2.01. It holds 8 reactions and 6 genes.

1. dihydrodipicolinate synthase (DHDPS), EC 4.3.3.7
   L-Aspartate 4-semialdehyde + Pyruvate -> 2,3-Dihydrodipicolinate + 2 H2O + H+  (cytosol)
   Genes: TA90_RS01265

2. dihydrodipicolinate reductase (NADPH) (DHDPRy), EC 1.3.1.26
   2,3-Dihydrodipicolinate + H+ + NADPH -> NADP+ + 2,3,4,5-Tetrahydrodipicolinate  (cytosol)
   Genes: TA90_RS01255

3. 2,3,4,5-Tetrahydrodipicolinate:NAD+ oxidoreductase (THDPOR)
   NAD+ + 2,3,4,5-Tetrahydrodipicolinate <-> 2,3-Dihydrodipicolinate + H+ + NADH  (cytosol)
   Genes: TA90_RS01255

4. tetrahydrodipicolinate succinylase (THDPS), EC 2.3.1.117
   H2O + Succinyl-CoA + 2,3,4,5-Tetrahydrodipicolinate -> CoA + N-Succinyl-2-L-amino-6-oxoheptanedioate  (cytosol)
   Genes: TA90_RS09755

5. succinyldiaminopimelate transaminase (SDPTA), EC 2.6.1.17
   2-Oxoglutarate + N-Succinyl-LL-2,6-diaminoheptanedioate <-> L-glutamate + N-Succinyl-2-L-amino-6-oxoheptanedioate  (cytosol)
   Genes: TA90_RS09745

6. L-2-Amino-6-oxopimelate conversion to 2,3,4,5-Tetrahydrodipicolinate (spontaneous) (L2A6ODs)
   L-2-Amino-6-oxopimelate -> H2O + H+ + 2,3,4,5-Tetrahydrodipicolinate  (cytosol)

7. succinyl-diaminopimelate desuccinylase (SDPDS), EC 3.5.1.18
   H2O + N-Succinyl-LL-2,6-diaminoheptanedioate -> LL-2,6-Diaminoheptanedioate + Succinate  (cytosol)
   Genes: TA90_RS09205

8. diaminopimelate epimerase (DAPE), EC 5.1.1.7
   LL-2,6-Diaminoheptanedioate <-> meso-2,6-Diaminoheptanedioate  (cytosol)
   Genes: TA90_RS01370